L-valine degradation in Pogona vitticeps

Class: Amino-acid degradation. Proteins placed by automatic annotation (unreviewed entries).

Member: 3-hydroxyisobutyrate dehydrogenase (EC 1.1.1.31). Genes: HIBADH (A0A6J0SIQ6)
  3-hydroxy-2-methylpropanoate + NAD(+) = 2-methyl-3-oxopropanoate + NADH + H(+) [RHEA:17681]
Member: 3-hydroxyisobutyryl-CoA hydrolase (EC 3.1.2.4). Genes: HIBCH (A0A6J0UCT0)
  3-hydroxy-2-methylpropanoyl-CoA + H2O = 3-hydroxy-2-methylpropanoate + CoA + H(+) [RHEA:20888]
